Biotin-Carboxyl Carrier Protein Assembly (SMP0361727)

Organism: Subdoligranulum variabile DSM 15176
Category: Metabolite Pathway / Metabolic
Propagated by homology from SMP0002079

Summary:
The assembly of a biotin-carboxyl carrier protein starts with a biotin carboxyl carrier protein monomer interacting with an ATP, and a biotin through a biotin -acetyl-coa-carboxylase ligase resulting in the release of a hydrogen ion, an AMP, a diphosphate and a biotynylated BCCP monomer. The latter compound reacts spontaneously to create a biotinylated BCCP dimer. This compound in turn reacts with a hydrogen carbonate and an ATP driven biotin carboxylase resulting in the release of ADP, a hydrogen Ion , a phosphate and a carboxylated biotinylated BCCP dimer. This complex can be degraded by reacting with water, an acetyl0CoA, and an ATP driven acetyl-CoA carboxyltransferase resulting in the release of a hydrogen ion, a phosphate, an ADP, a malonyl-CoA and a biotynylated BCCP dimer

Reactions among these elements:
1. Adenosine triphosphate + Biotin + Biotin-Carboxyl Carrying Protein => Hydrogen Ion + Adenosine monophosphate + Pyrophosphate + Biotinylated [BCCP monomer]; catalyst: biotin-[acetyl-CoA carboxylase] synthetase
2. Biotinylated [BCCP monomer] => a biotinylated [BCCP dimer]

Proteins:
Acetyl-coenzyme A carboxylase carboxyl transferase subunit alpha; Acetyl-coenzyme A carboxylase carboxyl transferase subunit beta; Phosphoribosylamine--glycine ligase; Decarboxylase 

Genes in the diagram:
birA, accA, accD, purD, gcdC

Compounds and other labels in the diagram:
a biotinylated [BCCP dimer]; Acetyl-CoA; Adenosine diphosphate; Adenosine monophosphate; Adenosine triphosphate; Biotin; Biotin-Carboxyl Carrying Protein; Biotinylated [BCCP monomer]; carboxylated-biotinylated [BCCP dimer]; Glutaconyl-CoA; Hydrogen carbonate; Hydrogen Ion; Malonyl-CoA; Phosphate; Pyrophosphate; Water